16S rRNA modification in Geodermatophilaceae bacterium NBWT11

Genome GCA_014218215.1 (Actinomycetota); 11 of 16 orthologous groups present.

- RsmA, 16S rRNA A1518 and A1519 N6-dimethyltransferase RsmA/KsgA/DIM1 (COG0030; EC 2.1.1.182): F1C76_14295 (QNG39256.1, 289 aa)
- RsmB, 16S rRNA C967 or C1407 C5-methylase, RsmB/RsmF family (COG0144; EC 2.1.1.176): F1C76_19380 (QNG39387.1, 451 aa)
- RsmC, 16S rRNA G1207 or 23S rRNA G1835 methylase RsmC/RlmG (COG2813; EC 2.1.1.172;EC 2.1.1.174): F1C76_10635 (QNG36985.1, 374 aa)
- RsmD, 16S rRNA G966 N2-methylase RsmD (COG0742; EC 2.1.1.171): F1C76_03460 (QNG35773.1, 184 aa)
- RsmE, 16S rRNA U1498 N3-methylase RsmE (COG1385; EC 2.1.1.193): F1C76_17290 (QNG38090.1, 255 aa)
- RsmG, 16S rRNA G527 N7-methylase RsmG (COG0357; EC 2.1.1.170): F1C76_09905 (QNG39144.1, 204 aa)
- RmsH, 16S rRNA C1402 N4-methylase RsmH (COG0275; EC 2.1.1.199): F1C76_18590 (QNG38309.1, 326 aa)
- RsmI, 16S rRNA C1402 (ribose-2'-O) methylase RsmI (COG0313; EC 2.1.1.198): F1C76_14250 (QNG37590.1, 282 aa)
- RimM, 16S rRNA maturation factor RimM (COG0806): F1C76_03340 (QNG35755.1, 171 aa)
- RsuA, 16S rRNA U516 or 23S rRNA U2605 pseudouridylate synthase RsuA (COG1187; EC 5.4.99.19): F1C76_19865 (QNG39407.1, 260 aa)
- YbeY, 16S rRNA maturation RNase YbeY (COG0319): F1C76_17330 (QNG38096.1, 163 aa)
Not found in this genome: IMP4 (COG2136), Nop10 (COG2260), Tsr3 (COG2042), GAR1 (COG3277), RlmE (COG0293)
